Organism: Helianthus annuus
Source: MapMan bin assignment (PLAZA 5.0)

Component (1):
HanXRQChr03g0078201

Component (7):
HanXRQChr07g0200121, HanXRQChr09g0263351, HanXRQChr14g0439421, HanXRQChr14g0448051, HanXRQChr15g0472891, HanXRQChr15g0493481, HanXRQChr16g0501241

MapMan bin: Protein translocation > chloroplast > inner envelope TIC translocation system > AAA-ATPase motor complex > FtsH12-FtsHi subcomplex
Identifier: 23.1.3.4.1
Parent bin: Protein translocation > chloroplast > inner envelope TIC translocation system > AAA-ATPase motor complex
Child terms with annotated genes: Protein translocation > chloroplast > inner envelope TIC translocation system > AAA-ATPase motor complex > FtsH12-FtsHi subcomplex > component FtsH12 (1); Protein translocation > chloroplast > inner envelope TIC translocation system > AAA-ATPase motor complex > FtsH12-FtsHi subcomplex > component FtsHi (7)
